MapMan bin: RNA biosynthesis > transcriptional regulation > MYB  transcription factor superfamily > transcription factor (GARP)
Species: Chenopodium quinoa
Database: MapMan bin assignment (MapMan store resource 546)
Identifier: 15.5.2.3
Parent bin: RNA biosynthesis > transcriptional regulation > MYB  transcription factor superfamily

Genes assigned to this bin (39):
aur62026360-ra aur62018645-ra aur62020929-ra aur62025961-ra aur62033426-ra aur62027330-ra aur62015190-ra aur62037878-ra aur62022922-ra aur62004822-ra aur62007349-ra aur62034016-ra aur62024357-ra aur62018457-ra aur62012726-ra aur62001964-ra aur62040913-ra aur62003842-ra aur62035274-ra aur62002914-ra aur62012048-ra aur62011426-ra aur62020962-ra aur62012280-ra aur62021929-ra
aur62007236-ra aur62019553-ra aur62018764-ra aur62001307-ra aur62025689-ra aur62024316-ra aur62005806-ra aur62025449-ra aur62011050-ra aur62041489-ra aur62016634-ra aur62006319-ra aur62033872-ra aur62030505-ra
